EMBL GEMs Thioalkalivibrio sulfidiphilus HL EbGr7 HL EbGR7: Reactions with no subsystem
Organism: Thioalkalivibrio sulfidiphilus HL EbGr7 HL EbGR7
6 reactions and 5 genes.

1. L-alanine dehydrogenase, EC 1.4.1.1
   H+ + NADH + Ammonium + Pyruvate => L-Alanine + H2O + NAD+  (cytosol)
   Genes: WP_012638564.1

2. Biomass reaction
   0.000215957 10-Formyltetrahydrofolate + 0.497466 L-Alanine + 0.000215957 S-Adenosyl-L-methionine + 0.286451 L-Arginine + 0.233442 L-Asparagine + 0.233442 L-Aspartate + 52.4155 ATP + 0.00504062 Calcium + 0.00504062 Chloride + 0.000557809 CoA + 9.68419e-05 Co2+ + 0.129292 CTP + 0.000686609 Cu2+ + 0.0886878 L-Cysteine + 0.0253397 DATP + 0.0261638 DCTP + 0.0261638 DGTP + 0.0253397 DTTP + 0.000215957 FAD + 0.00650293 Fe2+ + 0.00756142 Fe3+ + 0.254849 L-Glutamine + 0.254849 L-Glutamate + 0.59329 Glycine + 0.208303 GTP + 47.0666 H2O + 0.0917461 L-Histidine + 0.281354 L-Isoleucine + 0.189029 Potassium + 0.436303 L-Leucine + 0.332324 L-Lysine + 0.148832 L-Methionine + 0.00840103 Magnesium + 0.000215957 5,10-Methylenetetrahydrofolate + 0.000669178 Mn2+ + 9.68419e-05 Menaquinol 8 + 0.00177318 NAD+ + 0.000432883 NADP+ + 0.179414 L-Phenylalanine + 0.214074 L-Proline + 0.000215957 Pyridoxal 5'-phosphate + 0.000215957 Riboflavin + 0.208977 L-Serine + 0.004201 Sulfate + 0.000215957 5,6,7,8-Tetrahydrofolate + 0.000215957 Thiamine diphosphate + 0.245675 L-Threonine + 0.0550478 L-Tryptophan + 0.133541 L-Tyrosine + 0.0968419 Undecaprenyl-diphospho-N-acetylmuramoyl-(N-acetylglucosamine)-L-ala-D-glu-meso-2,6-diaminopimeloyl-D-ala-D-ala + 0.139553 UTP + 0.409798 L-Valine + 0.000330231 Zinc => 52.2462 ADP + 52.2462 H+ + 52.242 Phosphate + 0.749462 Diphosphate  (cytosol)

3. Arsenate reductase (thioredoxin), EC 1.20.4.4
   Arsenate + Reduced thioredoxin => Arsenite + H2O + Oxidized thioredoxin  (cytosol)
   Genes: WP_012639372.1

4. CYSS2, EC 2.5.1.47
   O-Acetyl-L-serine + Thiosulfate => Acetate + S-Sulfo-L-cysteine  (cytosol)
   Genes: WP_012637670.1

5. SCYSSL
   2 Reduced glutathione + S-Sulfo-L-cysteine <=> L-Cysteine + Oxidized glutathione + H+ + Sulfite  (cytosol)

6. Glutaredoxin reductase, EC 1.8.4.2
   Glutaredoxin (oxidized) + 2 Reduced glutathione => Glutaredoxin (reduced) + Oxidized glutathione  (cytosol)
   Genes: WP_012639013.1 or WP_012639813.1

Genes: WP_012638564.1, WP_012639372.1, WP_012637670.1, WP_012639013.1, WP_012639813.1